# Valine, leucine and isoleucine degradation - Paracoccus sp. Arc7-R13
KEGG pathway parr00280
Organism: Paracoccus sp. Arc7-R13 (Prokaryotes > Bacteria > Alphaproteobacteria > Paracoccus)
Projected from a reference pathway through KEGG orthologs, so not all of it need apply to this organism.
Class: Metabolism > Amino acid metabolism

Propanoyl-CoA metabolism, propanoyl-CoA => succinyl-CoA (module M00741, complete in this genome):
(1) Propanoyl-CoA => (S)-Methylmalonyl-CoA. ATP + Propanoyl-CoA + HCO3- <=> ADP + Orthophosphate + (S)-Methylmalonyl-CoA (R01859, EC 6.4.1.3). Catalysed by propionyl-CoA carboxylase alpha subunit: EOJ32_11090; propionyl-CoA carboxylase beta subunit: EOJ32_11070; acetyl-CoA/propionyl-CoA/long-chain acyl-CoA carboxylase, biotin carboxylase, biotin carboxyl carrier protein: EOJ32_16145.
(2) (S)-Methylmalonyl-CoA <=> (R)-Methylmalonyl-CoA. (R)-Methylmalonyl-CoA <=> (S)-Methylmalonyl-CoA (R02765, EC 5.1.99.1). Catalysed by methylmalonyl-CoA/ethylmalonyl-CoA epimerase: mce (EOJ32_13540).
(3) (R)-Methylmalonyl-CoA <=> Succinyl-CoA (R00833, EC 5.4.99.2). Catalysed by methylmalonyl-CoA mutase: EOJ32_11120.

Leucine degradation, leucine => acetoacetate + acetyl-CoA (module M00036, partly present):
(1) L-Leucine <=> 4-Methyl-2-oxopentanoate. L-Leucine + 2-Oxoglutarate <=> 4-Methyl-2-oxopentanoate + L-Glutamate (R01090, EC 2.6.1.42). Catalysed by branched-chain amino acid aminotransferase: EOJ32_00560.
(2) 4-Methyl-2-oxopentanoate + Enzyme N6-(lipoyl)lysine => [Dihydrolipoyllysine-residue (2-methylpropanoyl)transferase] S-(3-methylbutanoyl)dihydrolipoyllysine. Reaction R07601 then R07602. No gene is listed for this step.
(3) [Dihydrolipoyllysine-residue (2-methylpropanoyl)transferase] S-(3-methylbutanoyl)dihydrolipoyllysine => 3-Methylbutanoyl-CoA + Enzyme N6-(dihydrolipoyl)lysine. Reaction R04097. No gene is listed for this step.
(4) Enzyme N6-(dihydrolipoyl)lysine => Enzyme N6-(lipoyl)lysine. Enzyme N6-(dihydrolipoyl)lysine + NAD+ <=> Enzyme N6-(lipoyl)lysine + NADH + H+ (R07618, EC 1.8.1.4). Catalysed by dihydrolipoyl dehydrogenase: lpdA (EOJ32_08485), lpdA (EOJ32_13090), EOJ32_16400.
(5) From the product of step 3: 3-Methylbutanoyl-CoA => 3-Methylcrotonyl-CoA. 3-Methylbutanoyl-CoA + FAD <=> 3-Methylcrotonyl-CoA + FADH2 (R04095, EC 1.3.8.4, 1.3.8.7). Catalysed by acyl-CoA dehydrogenase: EOJ32_11665; isovaleryl-CoA dehydrogenase: EOJ32_10790.
(6) 3-Methylcrotonyl-CoA => 3-Methylglutaconyl-CoA. ATP + 3-Methylcrotonyl-CoA + HCO3- <=> ADP + Orthophosphate + 3-Methylglutaconyl-CoA (R04138, EC 6.4.1.4). Catalysed by 3-methylcrotonyl-CoA carboxylase alpha subunit: EOJ32_10770; 3-methylcrotonyl-CoA carboxylase beta subunit: EOJ32_10775.
(7) 3-Methylglutaconyl-CoA <=> (S)-3-Hydroxy-3-methylglutaryl-CoA. (S)-3-Hydroxy-3-methylglutaryl-CoA <=> 3-Methylglutaconyl-CoA + H2O (R02085, EC 4.2.1.18). Catalysed by methylglutaconyl-CoA hydratase: EOJ32_10760.
(8) (S)-3-Hydroxy-3-methylglutaryl-CoA => Acetoacetate. (S)-3-Hydroxy-3-methylglutaryl-CoA <=> Acetyl-CoA + Acetoacetate (R01360, EC 4.1.3.4). Catalysed by hydroxymethylglutaryl-CoA lyase: EOJ32_10765, EOJ32_14345.

Further reactions:
L-Leucine <=> 4-Methyl-2-oxopentanoate. L-Leucine + H2O + NAD+ <=> 4-Methyl-2-oxopentanoate + Ammonia + NADH + H+ (R01088, EC 1.4.1.9). Catalysed by leucine dehydrogenase: EOJ32_08465.
(S)-2-Methylbutanoyl-CoA => 2-Methylbut-2-enoyl-CoA. (S)-2-Methylbutanoyl-CoA + Acceptor <=> 2-Methylbut-2-enoyl-CoA + Reduced acceptor (R03172, EC 1.3.8.7). Catalysed by acyl-CoA dehydrogenase: EOJ32_11665.
2-Methylbut-2-enoyl-CoA => (2S,3S)-3-Hydroxy-2-methylbutanoyl-CoA. (2S,3S)-3-Hydroxy-2-methylbutanoyl-CoA <=> 2-Methylbut-2-enoyl-CoA + H2O (R04204, EC 4.2.1.17). Catalysed by 3-hydroxyacyl-CoA dehydrogenase / enoyl-CoA hydratase / 3-hydroxybutyryl-CoA epimerase: EOJ32_14475.
(2S,3S)-3-Hydroxy-2-methylbutanoyl-CoA <=> 2-Methylacetoacetyl-CoA. (2S,3S)-3-Hydroxy-2-methylbutanoyl-CoA + NAD+ <=> 2-Methylacetoacetyl-CoA + NADH + H+ (R04203, EC 1.1.1.35). Catalysed by 3-hydroxyacyl-CoA dehydrogenase / enoyl-CoA hydratase / 3-hydroxybutyryl-CoA epimerase: EOJ32_14475.
2-Methylacetoacetyl-CoA => Propanoyl-CoA + Acetyl-CoA. Propanoyl-CoA + Acetyl-CoA <=> CoA + 2-Methylacetoacetyl-CoA (R00927, EC 2.3.1.16). Catalysed by acetyl-CoA acyltransferase: EOJ32_03580.
Acetyl-CoA <=> Acetoacetyl-CoA. 2 Acetyl-CoA <=> CoA + Acetoacetyl-CoA (R00238, EC 2.3.1.16, 2.3.1.9). Catalysed by acetyl-CoA C-acetyltransferase: EOJ32_03580, EOJ32_01020, EOJ32_01395, EOJ32_04180, EOJ32_14470.
2-Methylpropanoyl-CoA => 2-Methylprop-2-enoyl-CoA. 2-Methylpropanoyl-CoA + Acceptor <=> 2-Methylprop-2-enoyl-CoA + Reduced acceptor (R02661, EC 1.3.8.7). Catalysed by acyl-CoA dehydrogenase: EOJ32_11665.
2-Methylprop-2-enoyl-CoA => (S)-3-Hydroxyisobutyryl-CoA. 2-Methylprop-2-enoyl-CoA + H2O <=> (S)-3-Hydroxyisobutyryl-CoA (R04224, EC 4.2.1.17). Catalysed by 3-hydroxyacyl-CoA dehydrogenase / enoyl-CoA hydratase / 3-hydroxybutyryl-CoA epimerase: EOJ32_14475.
(S)-3-Hydroxyisobutyrate <=> (S)-Methylmalonate semialdehyde. (S)-3-Hydroxyisobutyrate + NAD+ <=> (S)-Methylmalonate semialdehyde + NADH + H+ (R05066, EC 1.1.1.31). Catalysed by 3-hydroxyisobutyrate dehydrogenase: mmsB (EOJ32_07785).
(S)-Methylmalonate semialdehyde => Methylmalonate. (S)-Methylmalonate semialdehyde + NAD+ + H2O <=> Methylmalonate + NADH + H+ (R03869, EC 1.2.1.3). Catalysed by aldehyde dehydrogenase (NAD+): EOJ32_03410, EOJ32_12240, EOJ32_15195.
Methylmalonate => (R)-Methylmalonyl-CoA. Methylmalonate + CoA + ATP <=> (R)-Methylmalonyl-CoA + AMP + Diphosphate (R03383, EC 6.2.1.-). Catalysed by malonyl-CoA/methylmalonyl-CoA synthetase: EOJ32_16105.
3-Methylcrotonyl-CoA <=> 3-Hydroxyisovaleryl-CoA. 3-Hydroxyisovaleryl-CoA <=> 3-Methylcrotonyl-CoA + H2O (R04137, EC 4.2.1.17). Catalysed by 3-hydroxyacyl-CoA dehydrogenase / enoyl-CoA hydratase / 3-hydroxybutyryl-CoA epimerase: EOJ32_14475.
L-Valine <=> 3-Methyl-2-oxobutanoic acid. L-Valine + 2-Oxoglutarate <=> 3-Methyl-2-oxobutanoic acid + L-Glutamate (R01214, EC 2.6.1.42). Catalysed by branched-chain amino acid aminotransferase: EOJ32_00560.
L-Valine <=> 3-Methyl-2-oxobutanoic acid. L-Valine + H2O + NAD+ <=> 3-Methyl-2-oxobutanoic acid + Ammonia + NADH + H+ (R01434, EC 1.4.1.9). Catalysed by leucine dehydrogenase: EOJ32_08465.
2-Methyl-3-oxopropanoate => Propanoyl-CoA. 2-Methyl-3-oxopropanoate + CoA + NAD+ <=> Propanoyl-CoA + CO2 + NADH + H+ (R00922, EC 1.2.1.27). Catalysed by malonate-semialdehyde dehydrogenase (acetylating) / methylmalonate-semialdehyde dehydrogenase: EOJ32_07805.
L-Isoleucine <=> (S)-3-Methyl-2-oxopentanoic acid. L-Isoleucine + 2-Oxoglutarate <=> (S)-3-Methyl-2-oxopentanoic acid + L-Glutamate (R02199, EC 2.6.1.42). Catalysed by branched-chain amino acid aminotransferase: EOJ32_00560.
L-3-Aminoisobutanoate <=> (S)-Methylmalonate semialdehyde. L-Alanine + (S)-Methylmalonate semialdehyde <=> Pyruvate + L-3-Aminoisobutanoate (R04187, EC 2.6.1.18). Catalysed by beta-alanine--pyruvate transaminase: EOJ32_09645.

Other genes on the map:
EOJ32_15035: CoA transferase subunit
EOJ32_15040: CoA transferase subunit

Modules complete in this genome:
Propanoyl-CoA metabolism, propanoyl-CoA => succinyl-CoA (M00741)
